A KEGG organism pathway
Organism: Thiomicrolovo sulfuroxydans (Prokaryotes > Bacteria > Campylobacterota > Thiomicrolovo)
The steps and any description are KEGG's general ones. This genome's genes are matched to them by orthology.
Only part of this genome's gene assignments is listed here.

[Reactions]
Malonyl-CoA + Acyl-carrier protein => Malonyl-[acyl-carrier protein]. Malonyl-CoA + Acyl-carrier protein <=> CoA + Malonyl-[acyl-carrier protein] (R01626, EC 2.3.1.39). Catalysed by [acyl-carrier-protein] S-malonyltransferase: fabD (LOH54_04180).
Apo-[acyl-carrier protein] => Acyl-carrier protein. CoA + Apo-[acyl-carrier protein] <=> Adenosine 3',5'-bisphosphate + Acyl-carrier protein (R01625, EC 2.7.8.7). Catalysed by holo-[acyl-carrier protein] synthase: acpS (LOH54_03860).

The pathway described above: Mycolic acid biosynthesis - Thiomicrolovo sulfuroxydans
KEGG pathway tsul00074
Class: Metabolism > Lipid metabolism
